Methylamine degradation in Gemmobacter lutimaris

Class: One-carbon metabolism. Proteins placed by automatic annotation (unreviewed entries).

Other members. Genes: D2N39_14625 (A0A398BK90)
